Organism: Triticum urartu

Inferred computationally, by protein orthology, from the curated rice pathway; names of forms and residue numbers follow that pathway's proteins.

Steps, following the curated links (steps without a link are placed after those that make their inputs), forming a cycle whose starting point here is arbitrary:

Reaction 1: UTP--glucose-1-phosphate uridylyltransferase
Inputs: PPi + UDP-Glc
Outputs: G1P + UTP
Takes place in: cytosol
Catalyst: LOC125510368, UTP:glucose-1-phosphate uridylyltransferase activity (EC 2.7.7.9)
Where:
  UDP-Glc = UDP-alpha-D-glucose(2-)
  G1P = alpha-D-glucose 1-phosphate(2-)
Follows, from another pathway: Phosphoglucomutase
Next: step 3, step 2
Leads on, in another pathway, to: Phosphoglucomutase; Sucrose-phosphate synthase; Phosphoglucomutase (plastid stroma)

Reaction 2: UDP-glucose 4-epimerase
Inputs: UDP-Gal
Outputs: UDP-Glc
Takes place in: cytosol
Catalyst: LOC125509089, UDP-glucose 4-epimerase activity (EC 5.1.3.2)
Where:
  UDP-Gal = UDP-alpha-D-galactose(2-)
Next: step 3, step 1

Reaction 3: Sucrose synthase
Inputs: Fru + UDP-Glc
Outputs: Suc + UDP
Takes place in: cytosol
Catalyst: sucrose synthase, sucrose synthase activity (EC 2.4.1.13)
Where:
  Fru = D-fructose
  Suc = sucrose
  sucrose synthase = any of LOC125536293, Homologues of sucrose synthase (LOC_OS04G24430.1), LOC125551720, LOC125508666
  Homologues of sucrose synthase (LOC_OS04G24430.1) = any of LOC125518000, LOC125539442
Next: step 1

Reaction 4: Galactokinase
Inputs: ATP + Gal
Outputs: Gal1P + ADP
Takes place in: cytosol
Catalyst: GALK, galactokinase activity (EC 2.7.1.6)
Where:
  Gal = aldehydo-D-galactose
  Gal1P = alpha-D-galactose 1-phosphate

Members (8): GALK, LOC125508666, LOC125509089, LOC125510368, LOC125518000, LOC125536293, LOC125539442, LOC125551720

Pathway: Galactose degradation II
Plant Reactome R-TUR-1119452; GO: beta-D-galactose catabolic process via UDP-galactose, Leloir pathway (GO:0033499)

Parent pathway: Carbohydrate metabolism